# Histidine metabolism - Kozakia baliensis
KEGG pathway kba00340
Organism: Kozakia baliensis (Prokaryotes > Bacteria > Alphaproteobacteria > Kozakia)
Genes are placed on KEGG's reference pathway by orthology. The organism may not use every step.
Class: Metabolism > Amino acid metabolism

[Histidine biosynthesis, PRPP => histidine (module M00026, complete in this genome)]
1. 5-Phospho-alpha-D-ribose 1-diphosphate <=> 1-(5-Phospho-D-ribosyl)-ATP. 1-(5-Phospho-D-ribosyl)-ATP + Diphosphate <=> ATP + 5-Phospho-alpha-D-ribose 1-diphosphate (R01071, EC 2.4.2.17). Catalysed by ATP phosphoribosyltransferase: hisG (A0U89_00520); ATP phosphoribosyltransferase regulatory subunit: A0U89_10435.
2. 1-(5-Phospho-D-ribosyl)-ATP => Phosphoribosyl-AMP. 1-(5-Phospho-D-ribosyl)-ATP + H2O <=> Phosphoribosyl-AMP + Diphosphate (R04035, EC 3.6.1.31). Catalysed by phosphoribosyl-ATP pyrophosphohydrolase: A0U89_05690.
3. Phosphoribosyl-AMP => 5-(5-Phospho-D-ribosylaminoformimino)-1-(5-phosphoribosyl)-imidazole-4-carboxamide. Phosphoribosyl-AMP + H2O <=> 5-(5-Phospho-D-ribosylaminoformimino)-1-(5-phosphoribosyl)-imidazole-4-carboxamide (R04037, EC 3.5.4.19). Catalysed by phosphoribosyl-AMP cyclohydrolase: A0U89_09065.
4. 5-(5-Phospho-D-ribosylaminoformimino)-1-(5-phosphoribosyl)-imidazole-4-carboxamide <=> N-(5'-Phospho-D-1'-ribulosylformimino)-5-amino-1-(5''-phospho-D-ribosyl)-4-imidazolecarboxamide (R04640, EC 5.3.1.16). Catalysed by phosphoribosylformimino-5-aminoimidazole carboxamide ribotide isomerase: A0U89_05700.
5. N-(5'-Phospho-D-1'-ribulosylformimino)-5-amino-1-(5''-phospho-D-ribosyl)-4-imidazolecarboxamide => D-erythro-1-(Imidazol-4-yl)glycerol 3-phosphate. N-(5'-Phospho-D-1'-ribulosylformimino)-5-amino-1-(5''-phospho-D-ribosyl)-4-imidazolecarboxamide + L-Glutamine <=> D-erythro-1-(Imidazol-4-yl)glycerol 3-phosphate + 1-(5'-Phosphoribosyl)-5-amino-4-imidazolecarboxamide + L-Glutamate (R04558, EC 4.3.2.10). Catalysed by imidazole glycerol-phosphate synthase subunit HisF: A0U89_05695; imidazole glycerol-phosphate synthase subunit HisH: A0U89_05705.
6. D-erythro-1-(Imidazol-4-yl)glycerol 3-phosphate => 3-(Imidazol-4-yl)-2-oxopropyl phosphate. D-erythro-1-(Imidazol-4-yl)glycerol 3-phosphate <=> 3-(Imidazol-4-yl)-2-oxopropyl phosphate + H2O (R03457, EC 4.2.1.19). Catalysed by imidazoleglycerol-phosphate dehydratase: A0U89_05715.
7. 3-(Imidazol-4-yl)-2-oxopropyl phosphate <=> L-Histidinol phosphate. L-Histidinol phosphate + 2-Oxoglutarate <=> 3-(Imidazol-4-yl)-2-oxopropyl phosphate + L-Glutamate (R03243, EC 2.6.1.9). Catalysed by histidinol-phosphate aminotransferase: A0U89_01815, A0U89_03115.
8. L-Histidinol phosphate => L-Histidinol. L-Histidinol phosphate + H2O <=> L-Histidinol + Orthophosphate (R03013, EC 3.1.3.15). Catalysed by histidinol-phosphatase: A0U89_07785.
9. L-Histidinol => L-Histidinal. L-Histidinol + NAD+ <=> L-Histidinal + NADH + H+ (R03012, EC 1.1.1.23). Catalysed by histidinol dehydrogenase: A0U89_00515.
10. L-Histidinal => L-Histidine. L-Histidinal + H2O + NAD+ <=> L-Histidine + NADH + H+ (R01163, EC 1.1.1.23). Catalysed by histidinol dehydrogenase: A0U89_00515.

[Compounds on the reference map, across all species]
L-Glutamate; 2-Oxoglutarate; L-Aspartate; 5-Phospho-alpha-D-ribose 1-diphosphate; L-Histidine; Carnosine; Histamine; N-Formimino-L-glutamate; Urocanate; L-Histidinol; N-Formyl-L-aspartate; N-Formyl-L-glutamate; L-Histidinol phosphate; N(pi)-Methyl-L-histidine; beta-Alanyl-N(pi)-methyl-L-histidine; 3-(Imidazol-4-yl)-2-oxopropyl phosphate; L-Histidinal; 1-(5-Phospho-D-ribosyl)-ATP; Phosphoribosyl-AMP; Imidazole-4-acetate; Imidazol-5-yl-pyruvate; N-Formimino-L-aspartate; 4-Imidazolone-5-propanoate; 1-(5-Phosphoribosyl)imidazole-4-acetate; D-erythro-1-(Imidazol-4-yl)glycerol 3-phosphate; 1-(5'-Phosphoribosyl)-5-amino-4-imidazolecarboxamide; 5-(5-Phospho-D-ribosylaminoformimino)-1-(5-phosphoribosyl)-imidazole-4-carboxamide; N-(5'-Phospho-D-1'-ribulosylformimino)-5-amino-1-(5''-phospho-D-ribosyl)-4-imidazolecarboxamide; N-Methylhistamine; Imidazole-4-acetaldehyde; (1-Ribosylimidazole)-4-acetate; 4-Imidazolone-5-acetate; 4-(beta-Acetylaminoethyl)imidazole; Hydantoin-5-propionate; Imidazole lactate; Ergothioneine; Thiourocanic acid; 4-Oxoglutaramate; Hercynine; Methylimidazole acetaldehyde; Methylimidazoleacetic acid; N-Carbamyl-L-glutamate; Isoglutamine; Formylisoglutamine; Dihydrourocanate; S-(Hercyn-2-yl)-L-cysteine S-oxide; gamma-L-Glutamyl-S-(hercyn-2-yl)-L-cysteine S-oxide

[Modules complete in this genome]
Histidine biosynthesis, PRPP => histidine (M00026)

[Related pathways]
Pentose phosphate pathway; Purine metabolism; Alanine, aspartate and glutamate metabolism
